Regulon: orange1.1g043131m.g targets (part 2 of 4)
Species: Citrus sinensis
Database: PlantRegMap
Method: promoter scan with the factor's binding motif, no further support

Genes with the motif in their promoter, continued:
orange1.1g012663m.g, orange1.1g012677m.g, orange1.1g012686m.g, orange1.1g012690m.g, orange1.1g012705m.g, orange1.1g012719m.g, orange1.1g012725m.g, orange1.1g012739m.g, orange1.1g012745m.g, orange1.1g012755m.g, orange1.1g012765m.g, orange1.1g012778m.g, orange1.1g012781m.g, orange1.1g012785m.g, orange1.1g012788m.g, orange1.1g012793m.g, orange1.1g012806m.g, orange1.1g012810m.g, orange1.1g012821m.g, orange1.1g012836m.g, orange1.1g012846m.g, orange1.1g012853m.g, orange1.1g012860m.g, orange1.1g012904m.g, orange1.1g012938m.g,
orange1.1g012942m.g, orange1.1g012949m.g, orange1.1g012960m.g, orange1.1g012967m.g, orange1.1g012968m.g, orange1.1g012975m.g, orange1.1g012989m.g, orange1.1g013002m.g, orange1.1g013011m.g, orange1.1g013016m.g, orange1.1g013037m.g, orange1.1g013039m.g, orange1.1g013045m.g, orange1.1g013049m.g, orange1.1g013051m.g, orange1.1g013052m.g, orange1.1g013063m.g, orange1.1g013074m.g, orange1.1g013090m.g, orange1.1g013108m.g, orange1.1g013132m.g, orange1.1g013153m.g, orange1.1g013155m.g, orange1.1g013191m.g, orange1.1g013197m.g,
orange1.1g013202m.g, orange1.1g013220m.g, orange1.1g013234m.g, orange1.1g013239m.g, orange1.1g013249m.g, orange1.1g013259m.g, orange1.1g013263m.g, orange1.1g013264m.g, orange1.1g013267m.g, orange1.1g013270m.g, orange1.1g013272m.g, orange1.1g013296m.g, orange1.1g013300m.g, orange1.1g013305m.g, orange1.1g013313m.g, orange1.1g013320m.g, orange1.1g013335m.g, orange1.1g013342m.g, orange1.1g013389m.g, orange1.1g013396m.g, orange1.1g013407m.g, orange1.1g013411m.g, orange1.1g013416m.g, orange1.1g013430m.g, orange1.1g013443m.g,
orange1.1g013455m.g, orange1.1g013464m.g, orange1.1g013474m.g, orange1.1g013484m.g, orange1.1g013500m.g, orange1.1g013511m.g, orange1.1g013519m.g, orange1.1g013528m.g, orange1.1g013534m.g, orange1.1g013535m.g, orange1.1g013546m.g, orange1.1g013547m.g, orange1.1g013549m.g, orange1.1g013556m.g, orange1.1g013565m.g, orange1.1g013572m.g, orange1.1g013579m.g, orange1.1g013595m.g, orange1.1g013602m.g, orange1.1g013613m.g, orange1.1g013628m.g, orange1.1g013629m.g, orange1.1g013639m.g, orange1.1g013648m.g, orange1.1g013658m.g,
orange1.1g013676m.g, orange1.1g013684m.g, orange1.1g013686m.g, orange1.1g013696m.g, orange1.1g013697m.g, orange1.1g013721m.g, orange1.1g013722m.g, orange1.1g013725m.g, orange1.1g013728m.g, orange1.1g013739m.g, orange1.1g013743m.g, orange1.1g013752m.g, orange1.1g013766m.g, orange1.1g013771m.g, orange1.1g013790m.g, orange1.1g013795m.g, orange1.1g013797m.g, orange1.1g013833m.g, orange1.1g013839m.g, orange1.1g013852m.g, orange1.1g013861m.g, orange1.1g013863m.g, orange1.1g013868m.g, orange1.1g013891m.g, orange1.1g013897m.g,
orange1.1g013903m.g, orange1.1g013930m.g, orange1.1g013943m.g, orange1.1g013955m.g, orange1.1g013957m.g, orange1.1g013959m.g, orange1.1g013977m.g, orange1.1g013988m.g, orange1.1g013997m.g, orange1.1g014036m.g, orange1.1g014038m.g, orange1.1g014046m.g, orange1.1g014089m.g, orange1.1g014094m.g, orange1.1g014103m.g, orange1.1g014135m.g, orange1.1g014140m.g, orange1.1g014143m.g, orange1.1g014147m.g, orange1.1g014158m.g, orange1.1g014180m.g, orange1.1g014184m.g, orange1.1g014186m.g, orange1.1g014189m.g, orange1.1g014202m.g,
orange1.1g014222m.g, orange1.1g014230m.g, orange1.1g014261m.g, orange1.1g014276m.g, orange1.1g014281m.g, orange1.1g014297m.g, orange1.1g014300m.g, orange1.1g014326m.g, orange1.1g014327m.g, orange1.1g014348m.g, orange1.1g014353m.g, orange1.1g014356m.g, orange1.1g014360m.g, orange1.1g014362m.g, orange1.1g014371m.g, orange1.1g014374m.g, orange1.1g014400m.g, orange1.1g014405m.g, orange1.1g014411m.g, orange1.1g014412m.g, orange1.1g014420m.g, orange1.1g014430m.g, orange1.1g014449m.g, orange1.1g014477m.g, orange1.1g014478m.g,
orange1.1g014510m.g, orange1.1g014513m.g, orange1.1g014514m.g, orange1.1g014536m.g, orange1.1g014548m.g, orange1.1g014562m.g, orange1.1g014566m.g, orange1.1g014584m.g, orange1.1g014595m.g, orange1.1g014607m.g, orange1.1g014623m.g, orange1.1g014634m.g, orange1.1g014638m.g, orange1.1g014650m.g, orange1.1g014660m.g, orange1.1g014666m.g, orange1.1g014679m.g, orange1.1g014689m.g, orange1.1g014705m.g, orange1.1g014714m.g, orange1.1g014721m.g, orange1.1g014730m.g, orange1.1g014748m.g, orange1.1g014750m.g, orange1.1g014753m.g,
orange1.1g014754m.g, orange1.1g014755m.g, orange1.1g014769m.g, orange1.1g014782m.g, orange1.1g014795m.g, orange1.1g014823m.g, orange1.1g014839m.g, orange1.1g014841m.g, orange1.1g014846m.g, orange1.1g014869m.g, orange1.1g014882m.g, orange1.1g014897m.g, orange1.1g014898m.g, orange1.1g014901m.g, orange1.1g014905m.g, orange1.1g014927m.g, orange1.1g014928m.g, orange1.1g014932m.g, orange1.1g014936m.g, orange1.1g014937m.g, orange1.1g014942m.g, orange1.1g014966m.g, orange1.1g014976m.g, orange1.1g014979m.g, orange1.1g014980m.g,
orange1.1g014983m.g, orange1.1g014985m.g, orange1.1g015017m.g, orange1.1g015027m.g, orange1.1g015028m.g, orange1.1g015029m.g, orange1.1g015032m.g, orange1.1g015038m.g, orange1.1g015040m.g, orange1.1g015072m.g, orange1.1g015094m.g, orange1.1g015096m.g, orange1.1g015104m.g, orange1.1g015112m.g, orange1.1g015115m.g, orange1.1g015117m.g, orange1.1g015129m.g, orange1.1g015131m.g, orange1.1g015148m.g, orange1.1g015151m.g, orange1.1g015152m.g, orange1.1g015158m.g, orange1.1g015167m.g, orange1.1g015179m.g, orange1.1g015203m.g,
orange1.1g015251m.g, orange1.1g015254m.g, orange1.1g015263m.g, orange1.1g015268m.g, orange1.1g015269m.g, orange1.1g015294m.g, orange1.1g015298m.g, orange1.1g015317m.g, orange1.1g015322m.g, orange1.1g015323m.g, orange1.1g015330m.g, orange1.1g015337m.g, orange1.1g015339m.g, orange1.1g015342m.g, orange1.1g015356m.g, orange1.1g015359m.g, orange1.1g015364m.g, orange1.1g015397m.g, orange1.1g015403m.g, orange1.1g015407m.g, orange1.1g015430m.g, orange1.1g015434m.g, orange1.1g015439m.g, orange1.1g015448m.g, orange1.1g015456m.g,
orange1.1g015459m.g, orange1.1g015464m.g, orange1.1g015473m.g, orange1.1g015477m.g, orange1.1g015500m.g, orange1.1g015503m.g, orange1.1g015516m.g, orange1.1g015522m.g, orange1.1g015533m.g, orange1.1g015540m.g, orange1.1g015547m.g, orange1.1g015559m.g, orange1.1g015560m.g, orange1.1g015567m.g, orange1.1g015575m.g, orange1.1g015594m.g, orange1.1g015616m.g, orange1.1g015623m.g, orange1.1g015627m.g, orange1.1g015632m.g, orange1.1g015648m.g, orange1.1g015695m.g, orange1.1g015735m.g, orange1.1g015736m.g, orange1.1g015739m.g,
orange1.1g015743m.g, orange1.1g015745m.g, orange1.1g015748m.g, orange1.1g015750m.g, orange1.1g015768m.g, orange1.1g015797m.g, orange1.1g015807m.g, orange1.1g015817m.g, orange1.1g015822m.g, orange1.1g015827m.g, orange1.1g015829m.g, orange1.1g015838m.g, orange1.1g015846m.g, orange1.1g015853m.g, orange1.1g015878m.g, orange1.1g015896m.g, orange1.1g015907m.g, orange1.1g015910m.g, orange1.1g015952m.g, orange1.1g015962m.g, orange1.1g015964m.g, orange1.1g015980m.g, orange1.1g015986m.g, orange1.1g015987m.g, orange1.1g015988m.g,
orange1.1g015989m.g, orange1.1g016015m.g, orange1.1g016028m.g, orange1.1g016044m.g, orange1.1g016045m.g, orange1.1g016050m.g, orange1.1g016064m.g, orange1.1g016065m.g, orange1.1g016074m.g, orange1.1g016078m.g, orange1.1g016098m.g, orange1.1g016103m.g, orange1.1g016105m.g, orange1.1g016117m.g, orange1.1g016134m.g, orange1.1g016157m.g, orange1.1g016175m.g, orange1.1g016183m.g, orange1.1g016186m.g, orange1.1g016187m.g, orange1.1g016194m.g, orange1.1g016205m.g, orange1.1g016223m.g, orange1.1g016226m.g, orange1.1g016230m.g,
orange1.1g016232m.g, orange1.1g016280m.g, orange1.1g016283m.g, orange1.1g016288m.g, orange1.1g016289m.g, orange1.1g016291m.g, orange1.1g016299m.g, orange1.1g016305m.g, orange1.1g016306m.g, orange1.1g016334m.g, orange1.1g016336m.g, orange1.1g016347m.g, orange1.1g016348m.g, orange1.1g016353m.g, orange1.1g016370m.g, orange1.1g016380m.g, orange1.1g016381m.g, orange1.1g016410m.g, orange1.1g016411m.g, orange1.1g016414m.g, orange1.1g016420m.g, orange1.1g016422m.g, orange1.1g016424m.g, orange1.1g016426m.g, orange1.1g016433m.g,
orange1.1g016458m.g, orange1.1g016462m.g, orange1.1g016474m.g, orange1.1g016487m.g, orange1.1g016506m.g, orange1.1g016512m.g, orange1.1g016521m.g, orange1.1g016527m.g, orange1.1g016542m.g, orange1.1g016552m.g, orange1.1g016580m.g, orange1.1g016585m.g, orange1.1g016589m.g, orange1.1g016591m.g, orange1.1g016597m.g, orange1.1g016609m.g, orange1.1g016627m.g, orange1.1g016635m.g, orange1.1g016638m.g, orange1.1g016651m.g, orange1.1g016655m.g, orange1.1g016657m.g, orange1.1g016666m.g, orange1.1g016676m.g, orange1.1g016692m.g,
orange1.1g016699m.g, orange1.1g016706m.g, orange1.1g016716m.g, orange1.1g016743m.g, orange1.1g016751m.g, orange1.1g016757m.g, orange1.1g016776m.g, orange1.1g016779m.g, orange1.1g016781m.g, orange1.1g016790m.g, orange1.1g016803m.g, orange1.1g016805m.g, orange1.1g016815m.g, orange1.1g016846m.g, orange1.1g016851m.g, orange1.1g016864m.g, orange1.1g016870m.g, orange1.1g016887m.g, orange1.1g016920m.g, orange1.1g016935m.g, orange1.1g016950m.g, orange1.1g016955m.g, orange1.1g016967m.g, orange1.1g016972m.g, orange1.1g016976m.g,
orange1.1g016995m.g, orange1.1g017025m.g, orange1.1g017035m.g, orange1.1g017036m.g, orange1.1g017043m.g, orange1.1g017046m.g, orange1.1g017107m.g, orange1.1g017119m.g, orange1.1g017143m.g, orange1.1g017146m.g, orange1.1g017149m.g, orange1.1g017159m.g, orange1.1g017170m.g, orange1.1g017175m.g, orange1.1g017177m.g, orange1.1g017191m.g, orange1.1g017216m.g, orange1.1g017221m.g, orange1.1g017225m.g, orange1.1g017236m.g, orange1.1g017245m.g, orange1.1g017247m.g, orange1.1g017256m.g, orange1.1g017274m.g, orange1.1g017279m.g,
orange1.1g017280m.g, orange1.1g017282m.g, orange1.1g017286m.g, orange1.1g017322m.g, orange1.1g017326m.g, orange1.1g017332m.g, orange1.1g017346m.g, orange1.1g017355m.g, orange1.1g017381m.g, orange1.1g017385m.g, orange1.1g017390m.g, orange1.1g017394m.g, orange1.1g017406m.g, orange1.1g017413m.g, orange1.1g017449m.g, orange1.1g017474m.g, orange1.1g017478m.g, orange1.1g017503m.g, orange1.1g017514m.g, orange1.1g017527m.g, orange1.1g017540m.g, orange1.1g017571m.g, orange1.1g017594m.g, orange1.1g017597m.g, orange1.1g017598m.g,
orange1.1g017599m.g, orange1.1g017601m.g, orange1.1g017614m.g, orange1.1g017627m.g, orange1.1g017643m.g, orange1.1g017665m.g, orange1.1g017671m.g, orange1.1g017681m.g, orange1.1g017689m.g, orange1.1g017699m.g, orange1.1g017703m.g, orange1.1g017725m.g, orange1.1g017740m.g, orange1.1g017746m.g, orange1.1g017777m.g, orange1.1g017787m.g, orange1.1g017793m.g, orange1.1g017798m.g, orange1.1g017816m.g, orange1.1g017819m.g, orange1.1g017821m.g, orange1.1g017824m.g, orange1.1g017825m.g, orange1.1g017842m.g, orange1.1g017855m.g,
orange1.1g017862m.g, orange1.1g017863m.g, orange1.1g017873m.g, orange1.1g017877m.g, orange1.1g017884m.g, orange1.1g017894m.g, orange1.1g017911m.g, orange1.1g017915m.g, orange1.1g017919m.g, orange1.1g017934m.g, orange1.1g017961m.g, orange1.1g017973m.g, orange1.1g017978m.g, orange1.1g017986m.g, orange1.1g017988m.g, orange1.1g017992m.g, orange1.1g017994m.g, orange1.1g018008m.g, orange1.1g018011m.g, orange1.1g018021m.g, orange1.1g018027m.g, orange1.1g018028m.g, orange1.1g018042m.g, orange1.1g018043m.g, orange1.1g018051m.g,
orange1.1g018057m.g, orange1.1g018069m.g, orange1.1g018078m.g, orange1.1g018085m.g, orange1.1g018097m.g, orange1.1g018107m.g, orange1.1g018156m.g, orange1.1g018168m.g, orange1.1g018185m.g, orange1.1g018187m.g, orange1.1g018194m.g, orange1.1g018198m.g, orange1.1g018202m.g, orange1.1g018215m.g, orange1.1g018218m.g, orange1.1g018220m.g, orange1.1g018224m.g, orange1.1g018246m.g, orange1.1g018253m.g, orange1.1g018255m.g, orange1.1g018261m.g, orange1.1g018270m.g, orange1.1g018297m.g, orange1.1g018308m.g, orange1.1g018326m.g,
orange1.1g018342m.g, orange1.1g018351m.g, orange1.1g018357m.g, orange1.1g018368m.g, orange1.1g018369m.g, orange1.1g018391m.g, orange1.1g018404m.g, orange1.1g018425m.g, orange1.1g018428m.g, orange1.1g018434m.g, orange1.1g018442m.g, orange1.1g018463m.g, orange1.1g018472m.g, orange1.1g018493m.g, orange1.1g018495m.g, orange1.1g018502m.g, orange1.1g018517m.g, orange1.1g018547m.g, orange1.1g018559m.g, orange1.1g018560m.g, orange1.1g018567m.g, orange1.1g018596m.g, orange1.1g018607m.g, orange1.1g018620m.g, orange1.1g018623m.g,
orange1.1g018651m.g, orange1.1g018655m.g, orange1.1g018659m.g, orange1.1g018668m.g, orange1.1g018669m.g, orange1.1g018672m.g, orange1.1g018675m.g, orange1.1g018686m.g, orange1.1g018691m.g, orange1.1g018718m.g, orange1.1g018734m.g, orange1.1g018736m.g, orange1.1g018738m.g, orange1.1g018749m.g, orange1.1g018751m.g, orange1.1g018776m.g, orange1.1g018781m.g, orange1.1g018784m.g, orange1.1g018790m.g, orange1.1g018799m.g, orange1.1g018802m.g, orange1.1g018825m.g, orange1.1g018864m.g, orange1.1g018868m.g, orange1.1g018903m.g,
orange1.1g018906m.g, orange1.1g018916m.g, orange1.1g018930m.g, orange1.1g018938m.g, orange1.1g018945m.g, orange1.1g018952m.g, orange1.1g018965m.g, orange1.1g018975m.g, orange1.1g018990m.g, orange1.1g018992m.g, orange1.1g019011m.g, orange1.1g019028m.g, orange1.1g019035m.g, orange1.1g019038m.g, orange1.1g019046m.g, orange1.1g019052m.g, orange1.1g019057m.g, orange1.1g019072m.g, orange1.1g019099m.g, orange1.1g019113m.g, orange1.1g019114m.g, orange1.1g019125m.g, orange1.1g019126m.g, orange1.1g019136m.g, orange1.1g019155m.g,
orange1.1g019162m.g, orange1.1g019175m.g, orange1.1g019184m.g, orange1.1g019186m.g, orange1.1g019193m.g, orange1.1g019204m.g, orange1.1g019209m.g, orange1.1g019211m.g, orange1.1g019215m.g, orange1.1g019235m.g, orange1.1g019236m.g, orange1.1g019243m.g, orange1.1g019261m.g, orange1.1g019291m.g, orange1.1g019292m.g, orange1.1g019307m.g, orange1.1g019312m.g, orange1.1g019319m.g, orange1.1g019329m.g, orange1.1g019339m.g, orange1.1g019374m.g, orange1.1g019375m.g, orange1.1g019385m.g, orange1.1g019404m.g, orange1.1g019411m.g,
orange1.1g019418m.g, orange1.1g019453m.g, orange1.1g019454m.g, orange1.1g019459m.g, orange1.1g019471m.g, orange1.1g019500m.g, orange1.1g019514m.g, orange1.1g019526m.g, orange1.1g019530m.g, orange1.1g019537m.g, orange1.1g019539m.g, orange1.1g019546m.g, orange1.1g019569m.g, orange1.1g019587m.g, orange1.1g019603m.g, orange1.1g019604m.g, orange1.1g019608m.g, orange1.1g019619m.g, orange1.1g019647m.g, orange1.1g019662m.g, orange1.1g019663m.g, orange1.1g019668m.g, orange1.1g019682m.g, orange1.1g019684m.g, orange1.1g019696m.g,
orange1.1g019722m.g, orange1.1g019726m.g, orange1.1g019757m.g, orange1.1g019764m.g, orange1.1g019765m.g, orange1.1g019787m.g, orange1.1g019804m.g, orange1.1g019816m.g, orange1.1g019833m.g, orange1.1g019841m.g, orange1.1g019843m.g, orange1.1g019856m.g, orange1.1g019869m.g, orange1.1g019909m.g, orange1.1g019911m.g, orange1.1g019927m.g, orange1.1g019936m.g, orange1.1g019954m.g, orange1.1g019960m.g, orange1.1g019964m.g, orange1.1g019972m.g, orange1.1g020019m.g, orange1.1g020026m.g, orange1.1g020027m.g, orange1.1g020040m.g,
orange1.1g020060m.g, orange1.1g020075m.g, orange1.1g020081m.g, orange1.1g020104m.g, orange1.1g020112m.g, orange1.1g020116m.g, orange1.1g020120m.g, orange1.1g020124m.g, orange1.1g020134m.g, orange1.1g020146m.g, orange1.1g020149m.g, orange1.1g020150m.g, orange1.1g020151m.g, orange1.1g020159m.g, orange1.1g020160m.g, orange1.1g020174m.g, orange1.1g020177m.g, orange1.1g020203m.g, orange1.1g020210m.g, orange1.1g020211m.g, orange1.1g020215m.g, orange1.1g020219m.g, orange1.1g020227m.g, orange1.1g020229m.g, orange1.1g020273m.g,
orange1.1g020288m.g, orange1.1g020291m.g, orange1.1g020292m.g, orange1.1g020299m.g, orange1.1g020302m.g, orange1.1g020303m.g, orange1.1g020306m.g, orange1.1g020318m.g, orange1.1g020320m.g, orange1.1g020338m.g, orange1.1g020339m.g, orange1.1g020340m.g, orange1.1g020345m.g, orange1.1g020358m.g, orange1.1g020406m.g, orange1.1g020440m.g, orange1.1g020447m.g, orange1.1g020451m.g, orange1.1g020472m.g, orange1.1g020493m.g, orange1.1g020519m.g, orange1.1g020537m.g, orange1.1g020592m.g, orange1.1g020597m.g, orange1.1g020607m.g,
orange1.1g020613m.g, orange1.1g020641m.g, orange1.1g020657m.g, orange1.1g020690m.g, orange1.1g020703m.g, orange1.1g020710m.g, orange1.1g020713m.g, orange1.1g020720m.g, orange1.1g020726m.g, orange1.1g020729m.g, orange1.1g020734m.g, orange1.1g020735m.g, orange1.1g020737m.g, orange1.1g020739m.g, orange1.1g020754m.g, orange1.1g020825m.g, orange1.1g020831m.g, orange1.1g020832m.g, orange1.1g020856m.g, orange1.1g020872m.g, orange1.1g020881m.g, orange1.1g020901m.g, orange1.1g020902m.g, orange1.1g020903m.g, orange1.1g020905m.g,
orange1.1g020914m.g, orange1.1g020921m.g, orange1.1g020927m.g, orange1.1g020930m.g, orange1.1g020948m.g, orange1.1g020985m.g, orange1.1g020987m.g, orange1.1g020995m.g, orange1.1g020996m.g, orange1.1g021001m.g, orange1.1g021008m.g, orange1.1g021031m.g, orange1.1g021036m.g, orange1.1g021039m.g, orange1.1g021044m.g, orange1.1g021047m.g, orange1.1g021081m.g, orange1.1g021090m.g, orange1.1g021091m.g, orange1.1g021099m.g, orange1.1g021111m.g, orange1.1g021146m.g, orange1.1g021150m.g, orange1.1g021164m.g, orange1.1g021187m.g,
orange1.1g021193m.g, orange1.1g021196m.g, orange1.1g021202m.g, orange1.1g021203m.g, orange1.1g021206m.g, orange1.1g021208m.g, orange1.1g021220m.g, orange1.1g021241m.g, orange1.1g021242m.g, orange1.1g021263m.g, orange1.1g021264m.g, orange1.1g021266m.g, orange1.1g021268m.g, orange1.1g021279m.g, orange1.1g021287m.g, orange1.1g021305m.g, orange1.1g021307m.g, orange1.1g021309m.g, orange1.1g021312m.g, orange1.1g021349m.g, orange1.1g021378m.g, orange1.1g021412m.g, orange1.1g021427m.g, orange1.1g021470m.g, orange1.1g021475m.g,
orange1.1g021481m.g, orange1.1g021503m.g, orange1.1g021511m.g, orange1.1g021523m.g, orange1.1g021524m.g, orange1.1g021528m.g, orange1.1g021533m.g, orange1.1g021550m.g, orange1.1g021552m.g, orange1.1g021577m.g, orange1.1g021579m.g, orange1.1g021590m.g, orange1.1g021592m.g, orange1.1g021593m.g, orange1.1g021598m.g, orange1.1g021611m.g, orange1.1g021626m.g, orange1.1g021633m.g, orange1.1g021635m.g, orange1.1g021641m.g, orange1.1g021656m.g, orange1.1g021672m.g, orange1.1g021691m.g, orange1.1g021693m.g, orange1.1g021751m.g,
orange1.1g021787m.g, orange1.1g021792m.g, orange1.1g021795m.g, orange1.1g021800m.g, orange1.1g021802m.g, orange1.1g021816m.g, orange1.1g021834m.g, orange1.1g021851m.g, orange1.1g021864m.g, orange1.1g021866m.g, orange1.1g021869m.g, orange1.1g021881m.g, orange1.1g021903m.g, orange1.1g021939m.g, orange1.1g021941m.g, orange1.1g021942m.g, orange1.1g021960m.g, orange1.1g021974m.g, orange1.1g021982m.g, orange1.1g021988m.g, orange1.1g021990m.g, orange1.1g021995m.g, orange1.1g021996m.g, orange1.1g021998m.g, orange1.1g022000m.g,
orange1.1g022029m.g, orange1.1g022042m.g, orange1.1g022058m.g, orange1.1g022083m.g, orange1.1g022095m.g, orange1.1g022103m.g, orange1.1g022104m.g, orange1.1g022116m.g, orange1.1g022128m.g, orange1.1g022135m.g, orange1.1g022165m.g, orange1.1g022174m.g, orange1.1g022177m.g, orange1.1g022178m.g, orange1.1g022190m.g, orange1.1g022218m.g, orange1.1g022238m.g, orange1.1g022279m.g, orange1.1g022284m.g, orange1.1g022285m.g, orange1.1g022287m.g, orange1.1g022289m.g, orange1.1g022294m.g, orange1.1g022320m.g, orange1.1g022327m.g,
orange1.1g022328m.g, orange1.1g022331m.g, orange1.1g022333m.g, orange1.1g022346m.g, orange1.1g022353m.g, orange1.1g022356m.g, orange1.1g022369m.g, orange1.1g022380m.g, orange1.1g022381m.g, orange1.1g022386m.g, orange1.1g022388m.g, orange1.1g022392m.g, orange1.1g022395m.g, orange1.1g022409m.g, orange1.1g022412m.g, orange1.1g022444m.g, orange1.1g022448m.g, orange1.1g022457m.g, orange1.1g022464m.g, orange1.1g022468m.g, orange1.1g022479m.g, orange1.1g022498m.g, orange1.1g022514m.g, orange1.1g022515m.g, orange1.1g022516m.g,
orange1.1g022521m.g, orange1.1g022530m.g, orange1.1g022553m.g, orange1.1g022555m.g, orange1.1g022562m.g, orange1.1g022587m.g, orange1.1g022592m.g, orange1.1g022595m.g, orange1.1g022611m.g, orange1.1g022632m.g, orange1.1g022638m.g, orange1.1g022649m.g, orange1.1g022657m.g, orange1.1g022670m.g, orange1.1g022676m.g, orange1.1g022682m.g, orange1.1g022692m.g, orange1.1g022700m.g, orange1.1g022713m.g, orange1.1g022736m.g, orange1.1g022740m.g, orange1.1g022743m.g, orange1.1g022782m.g, orange1.1g022784m.g, orange1.1g022806m.g,
orange1.1g022813m.g, orange1.1g022823m.g, orange1.1g022828m.g, orange1.1g022842m.g, orange1.1g022849m.g, orange1.1g022850m.g, orange1.1g022859m.g, orange1.1g022867m.g, orange1.1g022875m.g, orange1.1g022880m.g, orange1.1g022883m.g, orange1.1g022890m.g, orange1.1g022892m.g, orange1.1g022913m.g, orange1.1g022951m.g, orange1.1g022955m.g, orange1.1g022971m.g, orange1.1g023021m.g, orange1.1g023022m.g, orange1.1g023027m.g, orange1.1g023044m.g, orange1.1g023046m.g, orange1.1g023047m.g, orange1.1g023056m.g, orange1.1g023060m.g,
orange1.1g023065m.g, orange1.1g023066m.g, orange1.1g023067m.g, orange1.1g023069m.g, orange1.1g023074m.g, orange1.1g023081m.g, orange1.1g023108m.g, orange1.1g023137m.g, orange1.1g023138m.g, orange1.1g023146m.g, orange1.1g023166m.g, orange1.1g023168m.g, orange1.1g023180m.g, orange1.1g023183m.g, orange1.1g023186m.g, orange1.1g023188m.g, orange1.1g023196m.g, orange1.1g023210m.g, orange1.1g023214m.g, orange1.1g023278m.g, orange1.1g023284m.g, orange1.1g023287m.g, orange1.1g023318m.g, orange1.1g023332m.g, orange1.1g023340m.g,
orange1.1g023342m.g, orange1.1g023352m.g, orange1.1g023357m.g, orange1.1g023369m.g, orange1.1g023398m.g, orange1.1g023399m.g, orange1.1g023402m.g, orange1.1g023412m.g, orange1.1g023422m.g, orange1.1g023429m.g, orange1.1g023454m.g, orange1.1g023488m.g, orange1.1g023491m.g, orange1.1g023495m.g, orange1.1g023503m.g, orange1.1g023517m.g, orange1.1g023538m.g, orange1.1g023573m.g, orange1.1g023627m.g, orange1.1g023637m.g, orange1.1g023658m.g, orange1.1g023664m.g, orange1.1g023688m.g, orange1.1g023715m.g, orange1.1g023769m.g,
orange1.1g023784m.g, orange1.1g023789m.g, orange1.1g023809m.g, orange1.1g023825m.g, orange1.1g023835m.g, orange1.1g023837m.g, orange1.1g023898m.g, orange1.1g023916m.g, orange1.1g023919m.g, orange1.1g023930m.g, orange1.1g023946m.g, orange1.1g023962m.g, orange1.1g023967m.g, orange1.1g024033m.g, orange1.1g024044m.g, orange1.1g024089m.g, orange1.1g024106m.g, orange1.1g024114m.g, orange1.1g024139m.g, orange1.1g024168m.g, orange1.1g024190m.g, orange1.1g024192m.g, orange1.1g024193m.g, orange1.1g024198m.g, orange1.1g024203m.g,
orange1.1g024230m.g, orange1.1g024247m.g, orange1.1g024261m.g, orange1.1g024272m.g, orange1.1g024284m.g, orange1.1g024346m.g, orange1.1g024358m.g, orange1.1g024379m.g, orange1.1g024383m.g, orange1.1g024385m.g, orange1.1g024420m.g, orange1.1g024428m.g, orange1.1g024429m.g, orange1.1g024450m.g, orange1.1g024468m.g, orange1.1g024472m.g, orange1.1g024489m.g, orange1.1g024499m.g, orange1.1g024507m.g, orange1.1g024520m.g, orange1.1g024534m.g, orange1.1g024567m.g, orange1.1g024581m.g, orange1.1g024610m.g, orange1.1g024627m.g,
orange1.1g024628m.g, orange1.1g024630m.g, orange1.1g024633m.g, orange1.1g024640m.g, orange1.1g024647m.g, orange1.1g024648m.g, orange1.1g024651m.g, orange1.1g024678m.g, orange1.1g024681m.g, orange1.1g024709m.g, orange1.1g024720m.g, orange1.1g024721m.g, orange1.1g024757m.g, orange1.1g024763m.g, orange1.1g024771m.g, orange1.1g024786m.g, orange1.1g024814m.g, orange1.1g024816m.g, orange1.1g024845m.g, orange1.1g024852m.g, orange1.1g024863m.g, orange1.1g024886m.g, orange1.1g024892m.g, orange1.1g024895m.g, orange1.1g024896m.g,
orange1.1g024897m.g, orange1.1g024916m.g, orange1.1g024930m.g, orange1.1g024933m.g, orange1.1g024948m.g, orange1.1g024953m.g, orange1.1g024965m.g, orange1.1g024977m.g, orange1.1g024994m.g, orange1.1g025006m.g, orange1.1g025007m.g, orange1.1g025011m.g, orange1.1g025025m.g, orange1.1g025032m.g, orange1.1g025033m.g, orange1.1g025046m.g, orange1.1g025049m.g, orange1.1g025052m.g, orange1.1g025055m.g, orange1.1g025070m.g, orange1.1g025071m.g, orange1.1g025077m.g, orange1.1g025078m.g, orange1.1g025079m.g, orange1.1g025080m.g,
orange1.1g025090m.g, orange1.1g025092m.g, orange1.1g025105m.g, orange1.1g025106m.g, orange1.1g025178m.g, orange1.1g025199m.g, orange1.1g025201m.g, orange1.1g025212m.g, orange1.1g025213m.g, orange1.1g025230m.g, orange1.1g025241m.g, orange1.1g025243m.g, orange1.1g025251m.g, orange1.1g025273m.g, orange1.1g025286m.g, orange1.1g025309m.g, orange1.1g025332m.g, orange1.1g025360m.g, orange1.1g025409m.g, orange1.1g025410m.g, orange1.1g025413m.g, orange1.1g025415m.g, orange1.1g025429m.g, orange1.1g025437m.g, orange1.1g025439m.g,
orange1.1g025457m.g, orange1.1g025458m.g, orange1.1g025468m.g, orange1.1g025479m.g, orange1.1g025497m.g, orange1.1g025529m.g, orange1.1g025547m.g, orange1.1g025551m.g, orange1.1g025599m.g, orange1.1g025613m.g, orange1.1g025615m.g, orange1.1g025616m.g, orange1.1g025617m.g, orange1.1g025618m.g, orange1.1g025624m.g, orange1.1g025630m.g, orange1.1g025634m.g, orange1.1g025665m.g, orange1.1g025682m.g, orange1.1g025686m.g, orange1.1g025691m.g, orange1.1g025697m.g, orange1.1g025704m.g, orange1.1g025718m.g, orange1.1g025740m.g,
orange1.1g025745m.g, orange1.1g025763m.g, orange1.1g025771m.g, orange1.1g025772m.g, orange1.1g025794m.g, orange1.1g025800m.g, orange1.1g025835m.g, orange1.1g025879m.g, orange1.1g025892m.g, orange1.1g025910m.g, orange1.1g025918m.g, orange1.1g025938m.g, orange1.1g025946m.g, orange1.1g025953m.g, orange1.1g025957m.g, orange1.1g025970m.g, orange1.1g025973m.g, orange1.1g025981m.g, orange1.1g025983m.g, orange1.1g025987m.g, orange1.1g025990m.g, orange1.1g026007m.g, orange1.1g026014m.g, orange1.1g026015m.g, orange1.1g026027m.g,
orange1.1g026036m.g, orange1.1g026043m.g, orange1.1g026049m.g, orange1.1g026056m.g, orange1.1g026061m.g, orange1.1g026076m.g, orange1.1g026085m.g, orange1.1g026091m.g, orange1.1g026092m.g, orange1.1g026096m.g, orange1.1g026117m.g, orange1.1g026143m.g, orange1.1g026150m.g, orange1.1g026151m.g, orange1.1g026161m.g, orange1.1g026188m.g, orange1.1g026202m.g, orange1.1g026219m.g, orange1.1g026247m.g, orange1.1g026254m.g, orange1.1g026263m.g, orange1.1g026264m.g, orange1.1g026269m.g, orange1.1g026272m.g, orange1.1g026312m.g,
orange1.1g026325m.g, orange1.1g026345m.g, orange1.1g026346m.g, orange1.1g026379m.g, orange1.1g026388m.g, orange1.1g026397m.g, orange1.1g026399m.g, orange1.1g026408m.g, orange1.1g026422m.g, orange1.1g026437m.g, orange1.1g026446m.g, orange1.1g026457m.g, orange1.1g026478m.g, orange1.1g026496m.g, orange1.1g026499m.g, orange1.1g026501m.g, orange1.1g026503m.g, orange1.1g026519m.g, orange1.1g026543m.g, orange1.1g026578m.g, orange1.1g026591m.g, orange1.1g026596m.g, orange1.1g026597m.g, orange1.1g026606m.g, orange1.1g026648m.g,
orange1.1g026674m.g, orange1.1g026696m.g, orange1.1g026702m.g, orange1.1g026712m.g, orange1.1g026722m.g, orange1.1g026747m.g, orange1.1g026766m.g, orange1.1g026777m.g, orange1.1g026790m.g, orange1.1g026797m.g, orange1.1g026800m.g, orange1.1g026811m.g, orange1.1g026815m.g, orange1.1g026837m.g, orange1.1g026846m.g, orange1.1g026855m.g, orange1.1g026857m.g, orange1.1g026906m.g, orange1.1g026917m.g, orange1.1g026949m.g, orange1.1g026963m.g, orange1.1g026966m.g, orange1.1g026976m.g, orange1.1g026977m.g, orange1.1g026981m.g,
orange1.1g026982m.g, orange1.1g026986m.g, orange1.1g027000m.g, orange1.1g027010m.g, orange1.1g027031m.g, orange1.1g027038m.g, orange1.1g027053m.g, orange1.1g027061m.g, orange1.1g027074m.g, orange1.1g027093m.g, orange1.1g027123m.g, orange1.1g027148m.g, orange1.1g027149m.g, orange1.1g027163m.g, orange1.1g027172m.g, orange1.1g027186m.g, orange1.1g027214m.g, orange1.1g027215m.g, orange1.1g027221m.g, orange1.1g027222m.g, orange1.1g027242m.g, orange1.1g027259m.g, orange1.1g027264m.g, orange1.1g027285m.g, orange1.1g027287m.g,
orange1.1g027292m.g, orange1.1g027304m.g, orange1.1g027307m.g, orange1.1g027310m.g, orange1.1g027315m.g, orange1.1g027324m.g, orange1.1g027331m.g, orange1.1g027334m.g, orange1.1g027358m.g, orange1.1g027376m.g, orange1.1g027379m.g, orange1.1g027381m.g, orange1.1g027384m.g, orange1.1g027399m.g, orange1.1g027409m.g, orange1.1g027420m.g, orange1.1g027462m.g, orange1.1g027472m.g, orange1.1g027503m.g, orange1.1g027504m.g, orange1.1g027530m.g, orange1.1g027535m.g, orange1.1g027536m.g, orange1.1g027549m.g, orange1.1g027560m.g
